Aminobenzoate degradation in Selaginella moellendorffii
Subsystem of Path2Models BMID000000141431, a genome-scale metabolic model of Selaginella moellendorffii. It holds 1 reaction and 3 genes.
The model assigns no subsystems; reactions are grouped by the KEGG pathway of their KEGG reaction, so a group may be only a fragment of its pathway. Arrows are two-way because the pipeline did not curate directions.

1. (S)-3-Hydroxybutanoyl-CoA hydro-lyase (MNXR1863_i), EC 4.2.1.-, 4.2.1.116, 4.2.1.17, 4.2.1.55
   H2O + crotonoyl-CoA(4-) <-> (S)-3-hydroxybutanoyl-CoA(4-)  (intracellular)
   Genes: LOC9660117 or LOC9634324 or LOC9657835